Organism: Aspergillus carbonarius ITEM 5010. Proteins placed by automatic annotation (unreviewed entries).

Sub-pathway: (R)-lactate from methylglyoxal
Step 1 of 2: lactoylglutathione lyase (EC 4.4.1.5). Genes: ASPCADRAFT_204712 (A0A1R3RX85)
  (R)-S-lactoylglutathione = methylglyoxal + glutathione [RHEA:19069]
Step 2 of 2: hydroxyacylglutathione hydrolase (EC 3.1.2.6). Genes: ASPCADRAFT_408027 (A0A1R3RFH4)
  an S-(2-hydroxyacyl)glutathione + H2O = a 2-hydroxy carboxylate + glutathione + H(+) [RHEA:21864]

Pathway: methylglyoxal degradation (secondary metabolite metabolism) in Aspergillus carbonarius ITEM 5010.
